Organism: Aquabacterium olei. Proteins placed by automatic annotation (unreviewed entries).

Sub-pathway: UDP-alpha-D-glucuronate from UDP-alpha-D-glucose
Step 1 of 1: UDP-glucose 6-dehydrogenase (EC 1.1.1.22). Genes: DEH84_17170 (A0A2U8FVY6)
  UDP-alpha-D-glucose + 2 NAD(+) + H2O = UDP-alpha-D-glucuronate + 2 NADH + 3 H(+) [RHEA:23596]

Pathway: UDP-alpha-D-glucuronate biosynthesis (nucleotide-sugar biosynthesis) in Aquabacterium olei.
